L-homocysteine biosynthesis in Lampropedia hyalina DSM 16112

Class: Amino-acid biosynthesis. Proteins placed by automatic annotation (unreviewed entries).

Sub-pathway: L-homocysteine from S-adenosyl-L-homocysteine
Step 1 of 1: adenosylhomocysteinase (EC 3.13.2.1). Genes: ahcY (SAMN02745117_01565, A0A1M5A0R5)
  S-adenosyl-L-homocysteine + H2O = L-homocysteine + adenosine [RHEA:21708]
